Upstream protein: ACSS2
Organism: Homo sapiens
Modification: phosphorylation
Evidence: text mining, prediction, high-throughput screens or automatic expansion of pathway diagrams; not curated as such by hand; the effect may be indirect
Protein name: Acetyl-coenzyme A synthetase, cytoplasmic

Proteins and sites reported downstream:
1. ACSS2: Ser659 [REACH; PMID 28552616]